Peptidoglycan biosynthesis in Marinobacter lutaoensis

Class: Cell wall biogenesis. Proteins placed by automatic annotation (unreviewed entries).

Member: D-alanine--D-alanine ligase (EC 6.3.2.4). Genes: ddl (BTO32_13315, A0A1V2DPS2)
  2 D-alanine + ATP = D-alanyl-D-alanine + ADP + phosphate + H(+) [RHEA:11224]
Member: UDP-N-acetylmuramate dehydrogenase (EC 1.3.1.98). Genes: murB (BTO32_02630, A0A1V2DXI4)
  UDP-N-acetyl-alpha-D-muramate + NADP(+) = UDP-N-acetyl-3-O-(1-carboxyvinyl)-alpha-D-glucosamine + NADPH + H(+) [RHEA:12248]
Member: glutamate racemase (EC 5.1.1.3). Genes: murI (BTO32_14380, A0A1V2DQD3)
  L-glutamate = D-glutamate [RHEA:12813]
Member: UDP-N-acetylmuramoyl-L-alanine--D-glutamate ligase (EC 6.3.2.9). Genes: murD (BTO32_13295, A0A1V2DPV3)
  UDP-N-acetyl-alpha-D-muramoyl-L-alanine + D-glutamate + ATP = UDP-N-acetyl-alpha-D-muramoyl-L-alanyl-D-glutamate + ADP + phosphate + H(+) [RHEA:16429]
Member: UDP-N-acetylglucosamine 1-carboxyvinyltransferase (EC 2.5.1.7). Genes: murA (BTO32_00535, A0A1V2DX50)
  phosphoenolpyruvate + UDP-N-acetyl-alpha-D-glucosamine = UDP-N-acetyl-3-O-(1-carboxyvinyl)-alpha-D-glucosamine + phosphate [RHEA:18681]
Member: UDP-N-acetylmuramate--L-alanine ligase (EC 6.3.2.8). Genes: murC (BTO32_13310, A0A1V2DPW3)
  UDP-N-acetyl-alpha-D-muramate + L-alanine + ATP = UDP-N-acetyl-alpha-D-muramoyl-L-alanine + ADP + phosphate + H(+) [RHEA:23372]
Member: UDP-N-acetylmuramoyl-L-alanyl-D-glutamate--2,6-diaminopimelate ligase (EC 6.3.2.13). Genes: murE (BTO32_13280, A0A1V2DQK7)
  UDP-N-acetyl-alpha-D-muramoyl-L-alanyl-D-glutamate + meso-2,6-diaminopimelate + ATP = UDP-N-acetyl-alpha-D-muramoyl-L-alanyl-gamma-D-glutamyl-meso-2,6-diaminopimelate + ADP + phosphate + H(+) [RHEA:23676]
Member: peptidoglycan glycosyltransferase (EC 2.4.99.28). Genes: BTO32_16395 (A0A1V2DPC7), ftsW (BTO32_13300, A0A1V2DPV5), mrdB (BTO32_13615, A0A1V2DQ09), mtgA (BTO32_10010, A0A1V2DQT5), BTO32_04375 (A0A1V2DW25)
  [GlcNAc-(1->4)-Mur2Ac(oyl-L-Ala-gamma-D-Glu-L-Lys-D-Ala-D-Ala)](n)-di-trans,octa-cis-undecaprenyl diphosphate + beta-D-GlcNAc-(1->4)-Mur2Ac(oyl-L-Ala-gamma-D-Glu-L-Lys-D-Ala-D-Ala)-di-trans,octa-cis-undecaprenyl diphosphate = [GlcNAc-(1->4)-Mur2Ac(oyl-L-Ala-gamma-D-Glu-L-Lys-D-Ala-D-Ala)](n+1)-di-trans,octa-cis-undecaprenyl diphosphate + di-trans,octa-cis-undecaprenyl diphosphate + H(+) [RHEA:23708]
Member: UDP-N-acetylmuramoyl-tripeptide--D-alanyl-D-alanine ligase (EC 6.3.2.10). Genes: murF (BTO32_13285, A0A1V2DPV8)
  D-alanyl-D-alanine + UDP-N-acetyl-alpha-D-muramoyl-L-alanyl-gamma-D-glutamyl-meso-2,6-diaminopimelate + ATP = UDP-N-acetyl-alpha-D-muramoyl-L-alanyl-gamma-D-glutamyl-meso-2,6-diaminopimeloyl-D-alanyl-D-alanine + ADP + phosphate + H(+) [RHEA:28374]
Member: phospho-N-acetylmuramoyl-pentapeptide-transferase (EC 2.7.8.13). Genes: mraY (BTO32_13290, A0A1V2DPS6)
  UDP-N-acetyl-alpha-D-muramoyl-L-alanyl-gamma-D-glutamyl-meso-2,6-diaminopimeloyl-D-alanyl-D-alanine + di-trans,octa-cis-undecaprenyl phosphate = di-trans,octa-cis-undecaprenyl diphospho-N-acetyl-alpha-D-muramoyl-L-alanyl-D-glutamyl-meso-2,6-diaminopimeloyl-D-alanyl-D-alanine + UMP [RHEA:28386]
Member: undecaprenyldiphospho-muramoylpentapeptide beta-N-acetylglucosaminyltransferase (EC 2.4.1.227). Genes: murG (BTO32_13305, A0A1V2DQM3)
  di-trans,octa-cis-undecaprenyl diphospho-N-acetyl-alpha-D-muramoyl-L-alanyl-D-glutamyl-meso-2,6-diaminopimeloyl-D-alanyl-D-alanine + UDP-N-acetyl-alpha-D-glucosamine = di-trans,octa-cis-undecaprenyl diphospho-[N-acetyl-alpha-D-glucosaminyl-(1->4)]-N-acetyl-alpha-D-muramoyl-L-alanyl-D-glutamyl-meso-2,6-diaminopimeloyl-D-alanyl-D-alanine + UDP + H(+) [RHEA:31227]
Other members. Genes: mrdA (BTO32_13610, A0A1V2DQ04), BTO32_13625 (A0A1V2DQ17), ftsI (BTO32_13275, A0A1V2DQ82), BTO32_05255 (A0A1V2DUJ8), BTO32_05275 (A0A1V2DVD7), murJ (BTO32_04545, A0A1V2DWS4), BTO32_01535 (A0A1V2DY19)
